Protein lipoylation via endogenous pathway in Blyttiomyces helicus

Class: Protein modification. Proteins placed by automatic annotation (unreviewed entries).

Other members. Genes: BDK51DRAFT_14997 (A0A4P9WGV7)
